N-acetylmuramate degradation in Glaciibacter psychrotolerans

Class: Amino-sugar metabolism. Proteins placed by automatic annotation (unreviewed entries).

Member: N-acetylmuramic acid 6-phosphate etherase (EC 4.2.1.126). Genes: murQ (HNR05_000109, A0A7Z0EAY6)
  N-acetyl-D-muramate 6-phosphate + H2O = N-acetyl-D-glucosamine 6-phosphate + (R)-lactate [RHEA:26410]
